Organism: Prevotella micans F0438. Proteins placed by automatic annotation (unreviewed entries).

Sub-pathway: IMP from hypoxanthine
Step 1 of 1: hypoxanthine phosphoribosyltransferase (EC 2.4.2.8). Genes: HMPREF9140_00456 (H1Q0L8)
  IMP + diphosphate = hypoxanthine + 5-phospho-alpha-D-ribose 1-diphosphate [RHEA:17973]
  GMP + diphosphate = guanine + 5-phospho-alpha-D-ribose 1-diphosphate [RHEA:25424]

Pathway: IMP biosynthesis via salvage pathway (purine metabolism) in Prevotella micans F0438.
